TRNA-queuosine biosynthesis in Thermoanaerobacter thermohydrosulfuricus WC1

Class: tRNA modification. Proteins placed by automatic annotation (unreviewed entries).

Member: preQ1 synthase (EC 1.7.1.13). Genes: queF (TthWC1_1762, M8DQ95)
  7-aminomethyl-7-carbaguanine + 2 NADP(+) = 7-cyano-7-carbaguanine + 2 NADPH + 3 H(+) [RHEA:13409]
Member: tRNA-guanosine(34) preQ1 transglycosylase (EC 2.4.2.29). Genes: tgt (TthWC1_1826, M8CNA9)
  7-aminomethyl-7-carbaguanine + guanosine(34) in tRNA = 7-aminomethyl-7-carbaguanosine(34) in tRNA + guanine [RHEA:24104]
Member: S-adenosylmethionine:tRNA ribosyltransferase-isomerase (EC 2.4.99.17). Genes: queA (TthWC1_1827, M8CW71)
  7-aminomethyl-7-carbaguanosine(34) in tRNA + S-adenosyl-L-methionine = epoxyqueuosine(34) in tRNA + adenine + L-methionine + 2 H(+) [RHEA:32155]
